Organism: Bermanella marisrubri RED65, genome GCF_012295615.1 (Gammaproteobacteria); 9 of 18 orthologous groups of one pathway present.

- GlpA, Glycerol-3-phosphate dehydrogenase (COG0578; EC 1.1.5.3): HF888_RS07585 (WP_007017724.1, 536 aa)
  a quinone + sn-glycerol 3-phosphate = dihydroxyacetone phosphate + a quinol
- GpsA, Glycerol-3-phosphate dehydrogenase (COG0240; EC 1.1.1.94): HF888_RS06175 (WP_007016401.1, 343 aa)
  (1) sn-glycerol 3-phosphate + NAD(+) = dihydroxyacetone phosphate + NADH + H(+). (2) sn-glycerol 3-phosphate + NADP(+) = dihydroxyacetone phosphate + NADPH + H(+)
- Dxr, 1-deoxy-D-xylulose 5-phosphate reductoisomerase (COG0743; EC 1.1.1.267): HF888_RS05110 (WP_007016259.1, 386 aa)
  2-C-methyl-D-erythritol 4-phosphate + NADP(+) = 1-deoxy-D-xylulose 5-phosphate + NADPH + H(+)
- IspA, Geranylgeranyl pyrophosphate synthase (COG0142; EC 2.5.1.10): HF888_RS12790 (WP_007016540.1, 322 aa), HF888_RS14770 (WP_007018369.1, 294 aa)
  isopentenyl diphosphate + (2E)-geranyl diphosphate = (2E,6E)-farnesyl diphosphate + diphosphate
- IspD, 2-C-methyl-D-erythritol 4-phosphate cytidylyltransferase (COG1211; EC 2.7.7.60): HF888_RS04435 (WP_007019003.1, 228 aa)
  2-C-methyl-D-erythritol 4-phosphate + CTP + H(+) = 4-CDP-2-C-methyl-D-erythritol + diphosphate
- IspE, 4-diphosphocytidyl-2-C-methyl-D-erythritol 2-phosphate synthase (COG1947; EC 2.7.1.148): HF888_RS02520 (WP_007018740.1, 289 aa)
  4-CDP-2-C-methyl-D-erythritol + ATP = 4-CDP-2-C-methyl-D-erythritol 2-phosphate + ADP + H(+)
- IspF, 2-C-methyl-D-erythritol 2,4-cyclodiphosphate synthase (COG0245; EC 4.6.1.12): HF888_RS04440 (WP_007019004.1, 163 aa)
  4-CDP-2-C-methyl-D-erythritol 2-phosphate = 2-C-methyl-D-erythritol 2,4-cyclic diphosphate + CMP
- IspG, 4-hydroxy-3-methylbut-2-enyl diphosphate synthase IspG/GcpE (COG0821; EC 1.17.7.1;EC 1.17.7.3): HF888_RS03100 (WP_007016456.1, 373 aa)
  (2E)-4-hydroxy-3-methylbut-2-enyl diphosphate + 2 oxidized [2Fe-2S]-[ferredoxin] + H2O = 2-C-methyl-D-erythritol 2,4-cyclic diphosphate + 2 reduced [2Fe-2S]-[ferredoxin] + H(+); (2E)-4-hydroxy-3-methylbut-2-enyl diphosphate + oxidized [flavodoxin] + H2O + 2 H(+) = 2-C-methyl-D-erythritol 2,4-cyclic diphosphate + reduced [flavodoxin]
- IspH, 4-Hydroxy-3-methylbut-2-enyl diphosphate reductase IspH (COG0761; EC 1.17.7.4): HF888_RS03500 (WP_007018826.1, 314 aa)
  (1) isopentenyl diphosphate + 2 oxidized [2Fe-2S]-[ferredoxin] + H2O = (2E)-4-hydroxy-3-methylbut-2-enyl diphosphate + 2 reduced [2Fe-2S]-[ferredoxin] + 2 H(+). (2) dimethylallyl diphosphate + 2 oxidized [2Fe-2S]-[ferredoxin] + H2O = (2E)-4-hydroxy-3-methylbut-2-enyl diphosphate + 2 reduced [2Fe-2S]-[ferredoxin] + 2 H(+)
Not found in this genome: DAK1 (COG2376), GldA (COG0371), PksG (COG3425), HMG1 (COG1257), ERG12 (COG1577), ERG8 (COG3890), MVD1 (COG3407), Idi (COG1443), LldD (COG1304)

Pathway or system: Isoprenoid biosynthesis.
